Pathway: Oxidative phosphorylation - Luteitalea pratensis
KEGG pathway abac00190
Organism: Luteitalea pratensis (Prokaryotes > Bacteria > Acidobacteriota > Luteitalea)
Projected from a reference pathway through KEGG orthologs, so not all of it need apply to this organism.
Class: Metabolism > Energy metabolism

[Reactions]
* Ubiquinone + NADH + H+ => Ubiquinol + NAD+. Ubiquinone + NADH + H+ + 4 H+ <=> Ubiquinol + NAD+ + 4 H+ (R11945, EC 7.1.1.2). Catalysed by NADH-quinone oxidoreductase subunit A: ndhC_1 (LuPra_00108), ndhC_2 (LuPra_04951); NADH-quinone oxidoreductase subunit B: nqo6_1 (LuPra_00109), nqo6_2 (LuPra_04950); NADH-quinone oxidoreductase subunit C: nuoC (LuPra_00110).

[Modules complete in this genome]
* Fumarate reductase, prokaryotes (M00150)
* NADH:quinone oxidoreductase, prokaryotes (M00144)
* Cytochrome c oxidase, prokaryotes (M00155)
* F-type ATPase, prokaryotes and chloroplasts (M00157)
